CDP-diacylglycerol biosynthesis in Arabidopsis thaliana

Class: Phospholipid metabolism. Proteins placed by automatic annotation (unreviewed entries).

Sub-pathway: CDP-diacylglycerol from sn-glycerol 3-phosphate
Step 2 of 3: 1-acylglycerol-3-phosphate O-acyltransferase (EC 2.3.1.51). Genes: LPAT5 (At3g18850, F4J9W3), Q147Q7
  a 1-acyl-sn-glycero-3-phosphate + an acyl-CoA = a 1,2-diacyl-sn-glycero-3-phosphate + CoA [RHEA:19709]
Step 3 of 3: phosphatidate cytidylyltransferase (EC 2.7.7.41). Genes: CDS2 (At4g22340, F4JL60)
  a 1,2-diacyl-sn-glycero-3-phosphate + CTP + H(+) = a CDP-1,2-diacyl-sn-glycerol + diphosphate [RHEA:16229]

Not placed at a step:
Other members. Genes: At3g47630 (F4JBM0)
